# Vancomycin resistance - Paracoccus mutanolyticus
KEGG pathway pmut01502
Organism: Paracoccus mutanolyticus (Prokaryotes > Bacteria > Alphaproteobacteria > Paracoccus)
Projected from a reference pathway through KEGG orthologs, so not all of it need apply to this organism.
Only part of this genome's gene assignments is listed here.
Class: Human Diseases > Drug resistance: antimicrobial

[Genes]
* DPM13_11905: phospho-N-acetylmuramoyl-pentapeptide-transferase [K01000; EC 2.7.8.13]
* alr (DPM13_16700): alanine racemase [K01775; EC 5.1.1.1]
